A KEGG organism pathway
Organism: Eurytemora carolleeae (Eukaryotes > Animals > other Arthropods > Crustaceans)
Genes are placed on KEGG's reference pathway by orthology. The organism may not use every step.

[Interactions and regulation (reference wiring, genes placed by orthology)]
* Ctu1 activates Ctu2.
* Nfs1 activates Uba4.
* Mocs2B binds Uba4 and Mocs2A.

[Genes]
* Nfs1 (111709063): probable cysteine desulfurase, mitochondrial [K04487; EC 2.8.1.7]
* Uba4 (111712755): adenylyltransferase and sulfurtransferase MOCS3-like isoform X1 [K11996; EC 2.7.7.80, 2.8.1.11]
* Ctu1 (111706503): cytoplasmic tRNA 2-thiolation protein 1 [K14168; EC 2.7.7.-]
* Ctu2 (111709502): cytoplasmic tRNA 2-thiolation protein 2 [K14169]
* Mocs2A (111706646): molybdopterin synthase sulfur carrier subunit-like [K21232]
* Mocs2B (111706642): molybdopterin synthase catalytic subunit-like [K03635; EC 2.8.1.12]

This pathway is Sulfur relay system - Eurytemora carolleeae.
KEGG pathway eaf04122
Class: Genetic Information Processing > Folding, sorting and degradation
